Lysine degradation - Shewanella khirikhana
KEGG pathway skh00310
Organism: Shewanella khirikhana (Prokaryotes > Bacteria > other Gammaproteobacteria > Shewanella)
Genes are placed on KEGG's reference pathway by orthology. The organism may not use every step.
Class: Metabolism > Amino acid metabolism

Reactions:
* 5-Aminopentanoate <=> 5-Oxopentanoate. 5-Aminopentanoate + 2-Oxoglutarate <=> 5-Oxopentanoate + L-Glutamate (R02274, EC 2.6.1.48). Catalysed by 4-aminobutyrate aminotransferase / (S)-3-amino-2-methylpropionate transaminase / 5-aminovalerate transaminase: davT (STH12_02527).
* 5-Oxopentanoate <=> Glutarate. 5-Oxopentanoate + NAD+ + H2O <=> Glutarate + NADH + H+ (R02401, EC 1.2.1.20). Catalysed by succinate-semialdehyde dehydrogenase / glutarate-semialdehyde dehydrogenase: davD (STH12_02528).
* Glutaryl-CoA => Crotonoyl-CoA. Glutaryl-CoA + Electron-transferring flavoprotein <=> Crotonoyl-CoA + Reduced electron-transferring flavoprotein + CO2 (R02488, EC 1.3.8.6). Catalysed by glutaryl-CoA dehydrogenase: acdA (STH12_02672).
* Crotonoyl-CoA => (S)-3-Hydroxybutanoyl-CoA. (S)-3-Hydroxybutanoyl-CoA <=> Crotonoyl-CoA + H2O (R03026, EC 4.2.1.17). Catalysed by 3-hydroxyacyl-CoA dehydrogenase / enoyl-CoA hydratase / 3-hydroxybutyryl-CoA epimerase: fadJ (STH12_01904); 3-hydroxyacyl-CoA dehydrogenase / enoyl-CoA hydratase / 3-hydroxybutyryl-CoA epimerase / enoyl-CoA isomerase: fadB (STH12_03684).
* (S)-3-Hydroxybutanoyl-CoA <=> Acetoacetyl-CoA. (S)-3-Hydroxybutanoyl-CoA + NAD+ <=> Acetoacetyl-CoA + NADH + H+ (R01975, EC 1.1.1.35). Catalysed by 3-hydroxyacyl-CoA dehydrogenase / enoyl-CoA hydratase / 3-hydroxybutyryl-CoA epimerase: fadJ; 3-hydroxyacyl-CoA dehydrogenase / enoyl-CoA hydratase / 3-hydroxybutyryl-CoA epimerase / enoyl-CoA isomerase: fadB.
* Acetoacetyl-CoA => Acetyl-CoA. 2 Acetyl-CoA <=> CoA + Acetoacetyl-CoA (R00238, EC 2.3.1.9). Catalysed by acetyl-CoA C-acetyltransferase: thlA (STH12_00947).
* L-Lysine <=> D-Lysine (R00460, EC 5.1.1.10). Catalysed by amino-acid racemase: STH12_04200.
* [Dihydrolipoyllysine-residue succinyltransferase] S-glutaryldihydrolipoyllysine => Glutaryl-CoA. Glutaryl-CoA + Enzyme N6-(dihydrolipoyl)lysine <=> CoA + [Dihydrolipoyllysine-residue succinyltransferase] S-glutaryldihydrolipoyllysine (R02571, EC 2.3.1.61). Catalysed by 2-oxoglutarate dehydrogenase E2 component (dihydrolipoamide succinyltransferase): sucB (STH12_01059).
* Enzyme N6-(dihydrolipoyl)lysine => Enzyme N6-(lipoyl)lysine. Enzyme N6-(dihydrolipoyl)lysine + NAD+ <=> Enzyme N6-(lipoyl)lysine + NADH + H+ (R07618, EC 1.8.1.4). Catalysed by dihydrolipoyl dehydrogenase: lpdA (STH12_04075).
